Organism: Polysphondylium violaceum. Proteins placed by automatic annotation (unreviewed entries).

Sub-pathway: phosphatidylethanolamine from CDP-diacylglycerol
Step 2 of 2: phosphatidylserine decarboxylase (EC 4.1.1.65). Genes: PSD2 (CYY_002404, A0A8J4V9N2)
  a 1,2-diacyl-sn-glycero-3-phospho-L-serine + H(+) = a 1,2-diacyl-sn-glycero-3-phosphoethanolamine + CO2 [RHEA:20828]

Not placed at a step:
Other members. Genes: CYY_008173 (A0A8J4PP07), CYY_007057 (A0A8J4PRC4), CYY_002473 (A0A8J4V6W1)

Pathway: phosphatidylethanolamine biosynthesis (phospholipid metabolism) in Polysphondylium violaceum.
